Urate degradation in Paracidovorax cattleyae

Class: Purine metabolism. Proteins placed by automatic annotation (unreviewed entries).

Other members. Genes: SAMN04489708_101305 (A0A1H0KPS7)
